Pathway: Biosynthesis of siderophore group nonribosomal peptides - Dysgonomonas sp. HDW5A
KEGG pathway dys01053
Organism: Dysgonomonas sp. HDW5A (Prokaryotes > Bacteria > Bacteroidota > Dysgonomonas)
Derived from the reference map by orthology, which does not show that the pathway is active here.
Class: Metabolism > Metabolism of terpenoids and polyketides

[Reactions]
  Chorismate <=> Isochorismate (R01717, EC 5.4.4.2). Catalysed by isochorismate synthase: G7050_07740.
  Isochorismate => Salicylate. Isochorismate <=> Salicylate + Pyruvate (R06602, EC 4.2.99.21). Catalysed by isochorismate pyruvate lyase: G7050_15295.
